7-cyano-7-deazaguanine biosynthesis in Amycolatopsis balhimycina DSM 5908

Class: Purine metabolism. Proteins placed by automatic annotation (unreviewed entries).

Member: 6-carboxytetrahydropterin synthase (EC 4.1.2.50). Genes: DMA12_21430 (A0A428WHD9)
  7,8-dihydroneopterin 3'-triphosphate + H2O = 6-carboxy-5,6,7,8-tetrahydropterin + triphosphate + acetaldehyde + 2 H(+) [RHEA:27966]
